(R)-pantothenate biosynthesis in Cellvibrio mixtus

Class: Cofactor biosynthesis. Proteins placed by automatic annotation (unreviewed entries).

Sub-pathway: (R)-pantoate from 3-methyl-2-oxobutanoate
Step 1 of 2: 3-methyl-2-oxobutanoate hydroxymethyltransferase (EC 2.1.2.11). Genes: panB (CBP51_08695, A0A266QAZ4)
  (6R)-5,10-methylene-5,6,7,8-tetrahydrofolate + 3-methyl-2-oxobutanoate + H2O = 2-dehydropantoate + (6S)-5,6,7,8-tetrahydrofolate [RHEA:11824]

Sub-pathway: beta-alanine from L-aspartate
Step 1 of 1: aspartate 1-decarboxylase (EC 4.1.1.11). Genes: panD (CBP51_05335, A0A266QAQ2)
  L-aspartate + H(+) = beta-alanine + CO2 [RHEA:19497]

Sub-pathway: (R)-pantothenate from (R)-pantoate and beta-alanine
Step 1 of 1: pantoate--beta-alanine ligase (AMP-forming) (EC 6.3.2.1). Genes: panC (CBP51_05340, A0A266Q9C3)
  (R)-pantoate + beta-alanine + ATP = (R)-pantothenate + AMP + diphosphate + H(+) [RHEA:10912]
